Steroid biosynthesis - Mycobacterium paraintracellulare
KEGG pathway mir00100
Organism: Mycobacterium paraintracellulare (Prokaryotes > Bacteria > Actinomycetota > Mycobacterium)
The steps and any description are KEGG's general ones. This genome's genes are matched to them by orthology.
Class: Metabolism > Lipid metabolism

Reactions
* Obtusifoliol => 4alpha-Methyl-5alpha-ergosta-8,14,24(28)-trien-3beta-ol. Obtusifoliol + 3 [Reduced NADPH---hemoprotein reductase] + 3 Oxygen <=> 4alpha-Methyl-5alpha-ergosta-8,14,24(28)-trien-3beta-ol + Formate + 3 [Oxidized NADPH---hemoprotein reductase] + 4 H2O (R05731, EC 1.14.14.154). Catalysed by sterol 14alpha-demethylase: OCQ_06160.
* Lanosterol => 4,4-Dimethyl-5alpha-cholesta-8,14,24-trien-3beta-ol. Lanosterol + 3 [Reduced NADPH---hemoprotein reductase] + 3 Oxygen <=> 4,4-Dimethyl-5alpha-cholesta-8,14,24-trien-3beta-ol + Formate + 3 [Oxidized NADPH---hemoprotein reductase] + 4 H2O (R05640, EC 1.14.14.154). Catalysed by sterol 14alpha-demethylase: OCQ_06160.
* Lanosterol => 4,4-Dimethyl-5alpha-cholesta-8,14,24-trien-3beta-ol. Lanosterol + 6 Reduced ferredoxin + 6 H+ + 3 Oxygen <=> 4,4-Dimethyl-5alpha-cholesta-8,14,24-trien-3beta-ol + Formate + 6 Oxidized ferredoxin + 4 H2O (R12323, EC 1.14.15.36). Catalysed by sterol 14alpha-demethylase: OCQ_06160.
